Organism: Parafrankia irregularis. Proteins placed by automatic annotation (unreviewed entries).

Other members. Genes: Ga0074812_101368 (A0A0S4QF17), Ga0074812_102482 (A0A0S4QI51)

Pathway: dTDP-L-rhamnose biosynthesis (carbohydrate biosynthesis) in Parafrankia irregularis.
